Vitamin B12 metabolism in Vallitalea guaymasensis L81
Subsystem of AGORA2 Vallitalea guaymasensis L81, a genome-scale metabolic model of Vallitalea guaymasensis L81, version 2.01. It holds 20 reactions and 10 genes.

- ATP + Cobinamide + H+ <-> Adenosyl cobinamide + triphosphate(5-) in the cytosol. Cobinamide adenyltransferase (EC 2.5.1.17), encoded by VguL81_RS18140. MetaNetX MNXR81868.
- Adenosyl cobinamide + ATP -> Adenosyl cobinamide phosphate + ADP + H+ in the cytosol. Adenosyl cobinamide kinase (EC 2.7.1.156), encoded by VguL81_RS13875. MetaNetX MNXR81559.
- Adenosyl cobinamide phosphate + GTP + H+ -> Adenosine-GDP-cobinamide + Diphosphate in the cytosol. Adenosyl cobinamide phosphate guanyltransferase (EC 2.7.1.156), encoded by VguL81_RS13875. MetaNetX MNXR356.
- Adenosine-GDP-cobinamide + N1-(alpha-D-ribosyl)-5,6-dimethylbenzimidazole -> Adenosylcobalamin + GMP + H+ in the cytosol. Adenosylcobalamin 5-phosphate synthase (EC 3.1.3.73), encoded by VguL81_RS13880. MetaNetX MNXR81563.
- Adenosyl cobinamide + GTP -> Adenosyl cobinamide phosphate + GDP + H+ in the cytosol. Adenosyl cobinamide kinase (GTP) (EC 2.7.1.156), encoded by VguL81_RS13875. MetaNetX MNXR85460.
- cobalt-precorrin 8 <-> Cobyrinate in the cytosol. precorrin-8X methylmutase (EC 5.4.1.2), encoded by VguL81_RS18100. MetaNetX MNXR82041.
- 2 S-Adenosyl-L-methionine + Coproporphyrinogen III -> 2 CO2 + 2 5-Deoxyadenosine + 2 L-methionine + Protoporphyrinogen IX in the cytosol. Oxygen Independent coproporphyrinogen-III oxidase (EC 1.3.99.22), no gene assigned. MetaNetX MNXR1273.
- ATP + Cob(I)yrinate a,c diamide + H+ -> Adenosyl cobyrinate diamide + triphosphate(5-) in the cytosol. cob(I)yrinic acid a,c-diamide adenosyltransferase (EC 2.5.1.17), encoded by VguL81_RS18140. MetaNetX MNXR82082.
- Adenosyl cobyrinate diamide + 4 ATP + 4 L-glutamine + 4 H2O -> adenosyl-cobyric acid + 4 ADP + 4 L-glutamate + 4 H+ + 4 phosphate in the cytosol. adenosylcobyric acid synthase (glutamine-hydrolysing) (EC 6.3.5.10), encoded by VguL81_RS13860. MetaNetX MNXR81554.
- S-Adenosyl-L-methionine + Precorrin 3B -> S-Adenosyl-L-homocysteine + 3 H+ + Precorrin 4 in the cytosol. precorrin-3B C17-methyltransferase (EC 2.1.1.131), encoded by VguL81_RS18125. MetaNetX MNXR4114.
- S-Adenosyl-L-methionine + Precorrin 4 -> S-Adenosyl-L-homocysteine + H+ + Precorrin 5 in the cytosol. precorrin-4 C11-methyltransferase (EC 2.1.1.133), encoded by VguL81_RS18120. MetaNetX MNXR4113.
- S-Adenosyl-L-methionine + dihydrosirohydrochlorin -> S-Adenosyl-L-homocysteine + H+ + Precorrin 3 A in the cytosol. precorrin-2 C20-methyltransferase (EC 2.1.1.130), encoded by VguL81_RS04205. MetaNetX MNXR4115.
- H+ + Precorrin 8 -> Hydrogenobyrinate in the cytosol. precorrin-8X methylmutase (EC 5.4.1.2), encoded by VguL81_RS18100. MetaNetX MNXR83577.
- N1-(5-Phospho-alpha-D-ribosyl)-5,6-dimethylbenzimidazole + H2O -> phosphate + N1-(alpha-D-ribosyl)-5,6-dimethylbenzimidazole in the cytosol. alpha-ribazole 5-phosphate phosphatase (EC 3.1.3.-), no gene assigned. MetaNetX MNXR4671.
- Co2+ + sirohydrochlorin -> cobalt-precorrin 2 + H+ in the cytosol. sirohydrochlorin cobaltochelatase, irreversible (EC 4.99.1.3), encoded by VguL81_RS18090. MetaNetX MNXR85382.
- S-Adenosyl-L-methionine + cobalt-precorrin 2 -> S-Adenosyl-L-homocysteine + cobalt-precorrin 3 + H+ in the cytosol. precorrin-2 C20-methyltransferase (EC 2.1.1.130), encoded by VguL81_RS04205. MetaNetX MNXR82029.
- S-Adenosyl-L-methionine + cobalt-precorrin 3 -> S-Adenosyl-L-homocysteine + cobalt-precorrin 4 in the cytosol. precorrin-3B C17-methyltransferase (EC 2.1.1.131), encoded by VguL81_RS18125. MetaNetX MNXR68567.
- S-Adenosyl-L-methionine + cobalt-precorrin 4 -> S-Adenosyl-L-homocysteine + cobalt-precorrin 5 + H+ in the cytosol. precorrin-4 C11-methyltransferase (EC 2.1.1.133), encoded by VguL81_RS18120. MetaNetX MNXR68568.
- Fe2+ + sirohydrochlorin -> 3 H+ + Siroheme in the cytosol. sirohydrochlorin ferrochelatase (EC 2.1.1.107, 1.3.1.76, 4.99.1.4), encoded by VguL81_RS18090. MetaNetX MNXR69900.
- H+ + L-Threonine O-3-phosphate -> D-1-Aminopropan-2-ol O-phosphate + CO2 in the cytosol. threonine-phosphate decarboxylase (EC 4.1.1.81), encoded by VguL81_RS13870. MetaNetX MNXR5061.

Genes: VguL81_RS13875, VguL81_RS13860, VguL81_RS13880, VguL81_RS18140, VguL81_RS04205, VguL81_RS18125, VguL81_RS18120, VguL81_RS18100, VguL81_RS18090, VguL81_RS13870